Target: APOL4
Organism: Homo sapiens
Evidence: text mining, prediction, high-throughput screens or automatic expansion of pathway diagrams; not curated as such by hand
Identifier: Q9BPW4
Protein name: Apolipoprotein L4

Text-mined or predicted regulation:
1. Transcription factors without a cited paper, each regulates transcription of APOL4: CEBPA, CTCF, MITF [PAZAR, DoRothEA confidence D]; EP300, FOSL2, FOXA1, FOXA2, HDAC2, HEY1, HNF4G, JUND, RXRA, SP1, TBP, TCF4 [ENCODE-distal]; HNF4A [ENCODE-distal, PAZAR, DoRothEA confidence D]